Cyp2d4
Organism: Rattus norvegicus (translated from human by orthology)
Identifier: Q64680
Protein name: Cytochrome P450 2D4

Regulation collected from pathway and interaction resources:
- Hnf4a acts on Cyp2d4 [SPIKE; PMID 8810289]
- Hnf4a induces transcription of Cyp2d4 [DoRothEA-A, ExTRI, HOCOMOCO, PAZAR, TRRUST, DoRothEA confidence A; PMID 11752221, 1324931, 24318876, 8810289]
- Hnf4g induces transcription of Cyp2d4 [HOCOMOCO, JASPAR, TRRUST, DoRothEA confidence A; PMID 11752221]
- Binding partners, no direction known: Cyp2d4 [BioGRID, HINT, Lit-BM-17; PMID 16352597, 22308038, 25555909, 25781223, 27997172]